Gluconeogenesis in Spiroplasma monobiae MQ-1

Class: Carbohydrate biosynthesis. Proteins placed by automatic annotation (unreviewed entries).

Member: glucose-6-phosphate isomerase (EC 5.3.1.9). Genes: pgi (SMONO_v1c06170, A0A2K9LUZ4)
  alpha-D-glucose 6-phosphate = beta-D-fructose 6-phosphate [RHEA:11816]
Member: triose-phosphate isomerase (EC 5.3.1.1). Genes: tpiA (SMONO_v1c01520, A0A2K9LTL3)
  D-glyceraldehyde 3-phosphate = dihydroxyacetone phosphate [RHEA:18585]
